Organism: Mesocricetibacter intestinalis. Proteins placed by automatic annotation (unreviewed entries).

Member: UDP-N-acetylglucosamine diphosphorylase (EC 2.7.7.23); glucosamine-1-phosphate N-acetyltransferase (EC 2.3.1.157). Genes: glmU (EDC45_1244, A0A4R6VBM6)
  N-acetyl-alpha-D-glucosamine 1-phosphate + UTP + H(+) = UDP-N-acetyl-alpha-D-glucosamine + diphosphate [RHEA:13509]
  alpha-D-glucosamine 1-phosphate + acetyl-CoA = N-acetyl-alpha-D-glucosamine 1-phosphate + CoA + H(+) [RHEA:13725]
Member: UDP-3-O-(3-hydroxymyristoyl)glucosamine N-acyltransferase (EC 2.3.1.191). Genes: lpxD (EDC45_0134, A0A4R6VC51)
  a UDP-3-O-[(3R)-3-hydroxyacyl]-alpha-D-glucosamine + a (3R)-hydroxyacyl-[ACP] = a UDP-2-N,3-O-bis[(3R)-3-hydroxyacyl]-alpha-D-glucosamine + holo-[ACP] + H(+) [RHEA:53836]
Member: lipid-A-disaccharide synthase (EC 2.4.1.182). Genes: lpxB (EDC45_1114, A0A4R6VCT3)
  a lipid X + a UDP-2-N,3-O-bis[(3R)-3-hydroxyacyl]-alpha-D-glucosamine = a lipid A disaccharide + UDP + H(+) [RHEA:67828]

Pathway: LPS lipid A biosynthesis (bacterial outer membrane biogenesis) in Mesocricetibacter intestinalis.
